Myo-inositol degradation into D-glucuronate in Amblyomma aureolatum

Class: Polyol metabolism. Proteins placed by automatic annotation (unreviewed entries).

Sub-pathway: D-glucuronate from myo-inositol
Step 1 of 1: inositol oxygenase (EC 1.13.99.1). Genes: A0A1E1X3T8
  myo-inositol + O2 = D-glucuronate + H2O + H(+) [RHEA:23696]
